A KEGG organism pathway
Organism: Tripterygium wilfordii (thunder duke vine) (Eukaryotes > Plants > Eudicots > Bittersweet family)
Derived from the reference map by orthology, which does not show that the pathway is active here.

[Genes]
119993757: long chain base biosynthesis protein 2a-like [K00654; EC 2.3.1.50]
119997772: long chain base biosynthesis protein 2d [K00654; EC 2.3.1.50]
120006666: long chain base biosynthesis protein 1-like isoform X1 [K00654; EC 2.3.1.50]
120006972: long chain base biosynthesis protein 1-like isoform X1 [K00654; EC 2.3.1.50]
119981147: serine/threonine-protein phosphatase 2A 65 kDa regulatory subunit A beta isoform-like [K03456]
119987288: serine/threonine-protein phosphatase 2A 65 kDa regulatory subunit A beta isoform isoform X1 [K03456]
120002164: serine/threonine-protein phosphatase 2A 65 kDa regulatory subunit A beta isoform-like isoform X1 [K03456]
120012799: serine/threonine-protein phosphatase 2A 65 kDa regulatory subunit A beta isoform-like [K03456]
119986324: serine/threonine protein phosphatase 2A 55 kDa regulatory subunit B alpha isoform-like isoform X1 [K04354]
119992977: serine/threonine protein phosphatase 2A 55 kDa regulatory subunit B beta isoform-like isoform X1 [K04354]
119992978: serine/threonine protein phosphatase 2A 55 kDa regulatory subunit B beta isoform-like isoform X1 [K04354]
119997612: serine/threonine protein phosphatase 2A 55 kDa regulatory subunit B beta isoform-like isoform X1 [K04354]
119997613: serine/threonine protein phosphatase 2A 55 kDa regulatory subunit B beta isoform-like isoform X1 [K04354]
120006305: serine/threonine protein phosphatase 2A 55 kDa regulatory subunit B beta isoform-like isoform X1 [K04354]
120006308: serine/threonine protein phosphatase 2A 55 kDa regulatory subunit B beta isoform-like isoform X1 [K04354]
119993549: serine/threonine-protein phosphatase PP2A-3 catalytic subunit [K04382; EC 3.1.3.16]
119997321: serine/threonine-protein phosphatase PP2A-2 catalytic subunit-like [K04382; EC 3.1.3.16]
119997330: serine/threonine-protein phosphatase PP2A-2 catalytic subunit-like [K04382; EC 3.1.3.16]
120007536: serine/threonine-protein phosphatase PP2A catalytic subunit-like [K04382; EC 3.1.3.16]
120007743: serine/threonine-protein phosphatase PP2A catalytic subunit [K04382; EC 3.1.3.16]
120016890: serine/threonine-protein phosphatase PP2A-2 catalytic subunit [K04382; EC 3.1.3.16]
120012934: 3-dehydrosphinganine reductase TSC10A-like [K04708; EC 1.1.1.102]
120000482: serine/threonine protein phosphatase 2A regulatory subunit B''beta-like [K11583]
120003439: probable serine/threonine protein phosphatase 2A regulatory subunit B''gamma [K11583]
120009367: serine/threonine protein phosphatase 2A regulatory subunit B''beta-like isoform X1 [K11583]
120011971: probable serine/threonine-protein phosphatase 2A regulatory subunit B'' subunit TON2 [K11583]
120012848: probable serine/threonine-protein phosphatase 2A regulatory subunit B'' subunit TON2 [K11583]
120014336: probable serine/threonine-protein phosphatase 2A regulatory subunit B'' subunit TON2 [K11583]
120014516: probable serine/threonine protein phosphatase 2A regulatory subunit B''gamma [K11583]
119979875: serine/threonine protein phosphatase 2A 57 kDa regulatory subunit B' beta isoform-like [K11584]
119991231: serine/threonine protein phosphatase 2A 57 kDa regulatory subunit B' theta isoform-like [K11584]
119991602: serine/threonine protein phosphatase 2A 57 kDa regulatory subunit B' theta isoform-like [K11584]
119991603: serine/threonine protein phosphatase 2A 59 kDa regulatory subunit B' gamma isoform-like [K11584]
119992247: serine/threonine protein phosphatase 2A 57 kDa regulatory subunit B' beta isoform-like [K11584]
119993384: serine/threonine protein phosphatase 2A 57 kDa regulatory subunit B' kappa isoform-like [K11584]
119995910: serine/threonine protein phosphatase 2A 57 kDa regulatory subunit B' kappa isoform-like [K11584]
119996610: serine/threonine protein phosphatase 2A 57 kDa regulatory subunit B' kappa isoform isoform X1 [K11584]
119998911: serine/threonine protein phosphatase 2A 57 kDa regulatory subunit B' beta isoform-like [K11584]
120000042: serine/threonine protein phosphatase 2A 59 kDa regulatory subunit B' gamma isoform-like [K11584]
120002128: serine/threonine protein phosphatase 2A 57 kDa regulatory subunit B' beta isoform-like [K11584]
120005386: serine/threonine protein phosphatase 2A 57 kDa regulatory subunit B' kappa isoform-like [K11584]
120007213: serine/threonine protein phosphatase 2A 59 kDa regulatory subunit B' gamma isoform-like [K11584]
120007426: serine/threonine protein phosphatase 2A 57 kDa regulatory subunit B' theta isoform-like [K11584]
120007428: serine/threonine protein phosphatase 2A 57 kDa regulatory subunit B' theta isoform-like [K11584]
120013348: serine/threonine protein phosphatase 2A 57 kDa regulatory subunit B' beta isoform-like [K11584]
120014379: non-lysosomal glucosylceramidase [K17108; EC 3.2.1.45]

The pathway described above: Cornified envelope formation - Tripterygium wilfordii (thunder duke vine)
KEGG pathway twl04382
Class: Organismal Systems > Development and regeneration
